Pathway: beta-Lactam resistance - Schaalia odontolytica
KEGG pathway soo01501
Organism: Schaalia odontolytica (Prokaryotes > Bacteria > Actinomycetota > Schaalia)
Derived from the reference map by orthology, which does not show that the pathway is active here.
Class: Human Diseases > Drug resistance: antimicrobial

Interactions and regulation (reference wiring, genes placed by orthology):
* Key: -> activation, -| inhibition, => induced expression, =| repressed expression, --- binding, -+- dissociation, ..> indirect effect, -/- lost interaction, ... state change.
* beta-Lactam antibiotics -| FBF35_06565 [ftsI]
* beta-Lactam antibiotics -> FBF35_00915 [oppA] group (FBF35_00915 [oppA], FBF35_00910 [oppB], FBF35_00905 [oppC], FBF35_00900 [oppF]) (indirect effect)

Genes:
* FBF35_00915: ABC transporter substrate-binding protein [K15580]
* FBF35_00910: ABC transporter permease [K15581]
* FBF35_00905: ABC transporter permease [K15582]
* FBF35_00900: ABC transporter ATP-binding protein [K10823]
* FBF35_06565: penicillin-binding protein 2 [K03587; EC 3.4.16.4]
